Fatty acid biosynthesis in Novosphingobium lindaniclasticum LE124

Class: Lipid metabolism. Proteins placed by automatic annotation (unreviewed entries).

Member: enoyl-[acyl-carrier-protein] reductase (NADH) (EC 1.3.1.9). Genes: L284_09855 (T0HIG5)
  a 2,3-saturated acyl-[ACP] + NAD(+) = a (2E)-enoyl-[ACP] + NADH + H(+) [RHEA:10240]
Member: beta-ketoacyl-[acyl-carrier-protein] synthase III (EC 2.3.1.180). Genes: fabH (L284_13210, T0HC43)
  malonyl-[ACP] + acetyl-CoA + H(+) = 3-oxobutanoyl-[ACP] + CO2 + CoA [RHEA:12080]
Member: 3-oxoacyl-[acyl-carrier-protein] reductase (EC 1.1.1.100). Genes: L284_04940 (T0HZ90)
  a (3R)-hydroxyacyl-[ACP] + NADP(+) = a 3-oxoacyl-[ACP] + NADPH + H(+) [RHEA:17397]
Member: beta-ketoacyl-[acyl-carrier-protein] synthase I (EC 2.3.1.41); beta-ketoacyl-[acyl-carrier-protein] synthase II (EC 2.3.1.179). Genes: L284_19285 (T0HC92)
  a fatty acyl-[ACP] + malonyl-[ACP] + H(+) = a 3-oxoacyl-[ACP] + holo-[ACP] + CO2 [RHEA:22836]
  (9Z)-hexadecenoyl-[ACP] + malonyl-[ACP] + H(+) = 3-oxo-(11Z)-octadecenoyl-[ACP] + holo-[ACP] + CO2 [RHEA:55040]
Other members. Genes: L284_10755 (T0HHV3), acpP (L284_19290, T0IJA9)
